Organism: Thalassobaculum litoreum DSM 18839. Proteins placed by automatic annotation (unreviewed entries).

Sub-pathway: betaine aldehyde from choline (cytochrome c reductase route)
Step 1 of 1: choline dehydrogenase (EC 1.1.99.1). Genes: SAMN05660686_03153 (A0A8G2BJD6)
  choline + A = betaine aldehyde + AH2 [RHEA:17433]

Pathway: betaine biosynthesis via choline pathway (amine and polyamine biosynthesis) in Thalassobaculum litoreum DSM 18839.
